Pathway: Sulfur relay system - Bordetella parapertussis 12822
KEGG pathway bpa04122
Organism: Bordetella parapertussis 12822 (Prokaryotes > Bacteria > Betaproteobacteria > Bordetella)
Derived from the reference map by orthology, which does not show that the pathway is active here.
Class: Genetic Information Processing > Folding, sorting and degradation

[Interactions and regulation (reference wiring, genes placed by orthology)]
* iscS activates BPP2448 [TST].
* iscS activates BPP2869 [tusA].
* moaD binds thiF.
* moaD activates moaE.
* iscS activates thiF.

[Genes]
* trmU (BPP2503): tRNA-uridine 2-sulfurtransferase [K00566; EC 2.8.1.13]
* BPP2448: thiosulfate/3-mercaptopyruvate sulfurtransferase [K01011; EC 2.8.1.1, 2.8.1.2]
* BPP0503: sulfur carrier protein [K03154]
* moaE (BPP1112): molybdopterin synthase catalytic subunit [K03635; EC 2.8.1.12]
* moaD (BPP1113): sulfur-carrier protein [K03636]
* moaC (BPP1114): cyclic pyranopterin monophosphate synthase [K03637; EC 4.6.1.17]
* moaB (BPP1111): molybdopterin adenylyltransferase [K03638; EC 2.7.7.75]
* moaA (BPP1109): GTP 3',8-cyclase [K03639; EC 4.1.99.22]
* mog (BPP1180): molybdopterin adenylyltransferase [K03831; EC 2.7.7.75]
* BPP2869: tRNA 2-thiouridine synthesizing protein A [K04085; EC 2.8.1.-]
* iscS (BPP2028): cysteine desulfurase [K04487; EC 2.8.1.7]
* thiF (BPP0298): molybdopterin-synthase adenylyltransferase [K21029; EC 2.7.7.80]
